Organism: Nesterenkonia sedimenti. Proteins placed by automatic annotation (unreviewed entries).

Member: N-acetylmuramic acid 6-phosphate etherase (EC 4.2.1.126). Genes: murQ (HGQ17_07015, A0A7X8YDM8)
  N-acetyl-D-muramate 6-phosphate + H2O = N-acetyl-D-glucosamine 6-phosphate + (R)-lactate [RHEA:26410]

Pathway: N-acetylmuramate degradation (amino-sugar metabolism) in Nesterenkonia sedimenti.
